coenzyme A biosynthesis II (eukaryotic)

Organism: Zea mays Ki11
Source: MaizeGDB_E2P2_Ki11 E2P2 pathway table (computationally predicted pathway/genome database)

Reaction steps:
1. (R)-4'-phosphopantothenate + L-cysteine + ATP => H+ + (R)-4'-phosphopantothenoyl-L-cysteine + diphosphate + AMP (EC 6.3.2.51; RXN66-555)
   no enzyme is linked to this step in the database
2. H+ + (R)-4'-phosphopantothenoyl-L-cysteine => 4'-phosphopantetheine + CO2 (EC 4.1.1.36; P-PANTOCYSDECARB-RXN)
   enzyme: phosphopantothenoylcysteine decarboxylase, encoded by Zm00030ab005500, Zm00030ab120570, Zm00030ab376310
3. H+ + 4'-phosphopantetheine + ATP => 3'-dephospho-CoA + diphosphate (EC 2.7.7.3; PANTEPADENYLYLTRAN-RXN)
   enzyme: pantetheine-phosphate adenylyltransferase, encoded by Zm00030ab232630, Zm00030ab302320
4. 3'-dephospho-CoA + ATP => coenzyme A + ADP + H+ (EC 2.7.1.24; DEPHOSPHOCOAKIN-RXN)
   enzyme: dephospho-CoA kinase, encoded by Zm00030ab041040, Zm00030ab343530

Genes (7): Zm00030ab005500, Zm00030ab120570, Zm00030ab376310, Zm00030ab232630, Zm00030ab302320, Zm00030ab041040, Zm00030ab343530

Identifier: PWY-7851
Synonyms: CoA biosynthesis
Pathway class: Coenzyme A Biosynthesis
Linked pathways: (R)-4'-phosphopantothenate -> phosphopantothenate biosynthesis I
Evidence in the reference record: computational

Summary (from the reference record of this pathway):
General Background Coenzyme A (CoA) is a cofactor of ubiquitous occurrence in plants, bacteria, and animals needed in a large number of enzymatic reactions central to intermediary metabolism, including the oxidation of fatty acids, carbohydrates, and amino acids. Coenzyme A is the common acyl carrier in prokaryotic and eukaryotic cells required for a multitude of reactions for both biosynthetic and degradative pathways amongst others forming derivatives that are key intermediates in energy metabolism [PMID 16415216]. The biosynthesis of CoA is of equal importance with regard to its recognition as a target for antibacterial drug discovery and to the association of human neurodegenerative disorder with mutations in EC 2.7.1.33, pantothenate kinase [PMID 15893380]. About This Pathway The CoA biosynthesis precursor 3-methyl-2-oxobutanoate is an intermediate in the synthesis of L-valine (see L-valine biosynthesis). This compound is converted in two steps to (R)-pantoate, as shown in phosphopantothenate biosynthesis I. The latter is converted into (R)-4'-phosphopantothenate is two steps, involving a β-alanine ligase and a kinase. In most organsims the ligase acts before the kinase (EC 6.3.2.1, pantoate—β-alanine ligase (AMP-forming) followed by EC 2.7.1.33, pantothenate kinase, as described in phosphopantothenate biosynthesis I and phosphopantothenate biosynthesis II. However, in archaea the order is reversed, and EC 2.7.1.169, pantoate kinase acts before EC 6.3.2.36, 4-phosphopantoate—β-alanine ligase, as described in phosphopantothenate biosynthesis III (archaebacteria). The kinases are feedback inhibited by CoA itself, accounting for the primary regulatory mechanism of CoA biosynthesis. The addition of L-cysteine to (R)-4'-phosphopantothenate, resulting in the formation of (R)-4'-phosphopantothenoyl-L-cysteine (PPC), is followed by decarboxylation of PPC to 4'-phosphopantetheine. The ultimate reaction is catalyzed by EC 2.7.1.24, dephospho-CoA kinase, which converts 4'-phosphopantetheine to CoA. All enzymes of this pathway are essential for growth. The reactions in the biosynthetic route towards CoA are identical in most organisms, although there are differences in the functionality of the involved enzymes. In plants every step is catalyzed by single monofunctional enzymes, whereas in bacteria and mammals bifunctional enzymes are often employed [PMID 16415216]. About this pathway in yeast The conversion of (R)-4'-phosphopantothenoyl-L-cysteine to 4'-phosphopantetheine is catalyzed by EC 4.1.1.36, phosphopantothenoylcysteine decarboxylase. In Saccharomyces cerevisiae this is a unique heterotrimeric enzyme encoded by three genes, CAB3, SIS2 and VHS3 which although similar in structure are irreplaceable and fulfill distinctive essential functions in the protein complex. Two of the three genes, SIS2 and VHS3, are moonlighting proteins which are not only involved as PPCDC subunits in CoA biosynthesis but also known to be inhibitors/negative regulators of the serine/threonine protein phosphatase Ppz1 [PMID 9636153, 11856338, 15192104]. Hence, this enzyme complex stands as an example of cross-talks between metabolic and signaling pathways indicating the possibility of exerting regulatory influence from one pathway to another [PMID 19915531].
